Mycolic acid biosynthesis in Mycolicibacterium psychrotolerans

Class: Lipid metabolism. Proteins placed by automatic annotation (unreviewed entries).

Member: enoyl-[acyl-carrier-protein] reductase (NADH) (EC 1.3.1.9). Genes: inhA (MPSYJ_39370, A0A7I7MEJ2)
  a 2,3-saturated acyl-[ACP] + NAD(+) = a (2E)-enoyl-[ACP] + NADH + H(+) [RHEA:10240]
  a 2,3-saturated acyl-CoA + NAD(+) = a (2E)-enoyl-CoA + NADH + H(+) [RHEA:18177]
Other members. Genes: MPSYJ_10760 (A0A7I7M5Z2), MPSYJ_30190 (A0A7I7MBB0), MPSYJ_30180 (A0A7I7MCN8), fabF (MPSYJ_50320, A0A7I7MGV6)
